AMP biosynthesis via de novo pathway in Echeneis naucrates

Class: Purine metabolism. Proteins placed by automatic annotation (unreviewed entries).

Sub-pathway: AMP from IMP
Step 1 of 2: adenylosuccinate synthase (EC 6.3.4.4). Genes: adss1 (A0A665VEP7), adss2 (A0A665WLV9), ADSS (A0A665WLY0), adssl (A0A665XBD1)
  IMP + L-aspartate + GTP = N(6)-(1,2-dicarboxyethyl)-AMP + GDP + phosphate + 2 H(+) [RHEA:15753]
Step 2 of 2: adenylosuccinate lyase (EC 4.3.2.2). Genes: adsl (A0A665WT90)
  N(6)-(1,2-dicarboxyethyl)-AMP = fumarate + AMP [RHEA:16853]
  (2S)-2-[5-amino-1-(5-phospho-beta-D-ribosyl)imidazole-4-carboxamido]succinate = 5-amino-1-(5-phospho-beta-D-ribosyl)imidazole-4-carboxamide + fumarate [RHEA:23920]
Step 2 of 2: adenylosuccinate lyase (EC 4.3.2.2). Genes: adsl (A0A665WT74)
  (2S)-2-[5-amino-1-(5-phospho-beta-D-ribosyl)imidazole-4-carboxamido]succinate = 5-amino-1-(5-phospho-beta-D-ribosyl)imidazole-4-carboxamide + fumarate [RHEA:23920]
  N(6)-(1,2-dicarboxyethyl)-AMP = fumarate + AMP [RHEA:16853]
